Organism: Eragrostis curvula
Source: MapMan bin assignment (PLAZA 5.0)

Genes assigned to this bin (1):
- EJB05_34687

MapMan bin: RNA biosynthesis > RNA polymerase II-dependent transcription > transcription initiation > TFIIa basal transcription factor heterodimer > large subunit
Identifier: 15.3.3.1.1
Parent bin: RNA biosynthesis > RNA polymerase II-dependent transcription > transcription initiation > TFIIa basal transcription factor heterodimer
